EMBL GEMs Mycobacterium triviale DSM 44153: Citric Acid Cycle
Organism: Mycobacterium triviale DSM 44153
12 reactions and 19 genes.
The model file names no subsystems; reactions are grouped by the subsystem or pathway that their identifiers have in BiGG, VMH, KEGG or MetaCyc, so a group may be only a fragment of its pathway.

1. Oxoglutarate dehydrogenase (dihydrolipoamide S-succinyltransferase) (AKGDb), EC 2.3.1.61
   CoA + S Succinyldihydrolipoamide => Succinyl-CoA + Dihydrolipoamide  (cytosol)
   Genes: WP_085110206.1

2. Succinyl-CoA synthetase (ADP-forming) (SUCOAS), EC 6.2.1.5
   ATP + CoA + Succinate <=> ADP + Phosphate + Succinyl-CoA  (cytosol)
   Genes: WP_085109553.1 and WP_085109554.1

3. Fumarate reductase (FRD3), EC 1.3.99.1
   2-Demethylmenaquinol 8 + Fumarate => 2-Demethylmenaquinone 8 + Succinate  (cytosol)
   Genes: (WP_085109743.1 and WP_085109744.1 and WP_085109828.1 and WP_085109829.1) or (WP_085109744.1 and WP_085109828.1 and WP_085109829.1 and WP_085111171.1) or (WP_085109744.1 and WP_085109828.1 and WP_085109829.1 and WP_085111172.1)

4. Fumarase (FUM), EC 4.2.1.2
   Fumarate + H2O <=> L-Malate  (cytosol)
   Genes: WP_085109647.1

5. Malate dehydrogenase (ubiquinone 8 as acceptor) (MDH2)
   L-Malate + Ubiquinone-8 => Oxaloacetate + Ubiquinol-8  (cytosol)
   Genes: WP_085110982.1

6. Citrate synthase (CS), EC 2.3.3.3
   Acetyl-CoA + H2O + Oxaloacetate => Citrate + CoA + H+  (cytosol)
   Genes: WP_085109513.1 or WP_085109516.1 or WP_085109667.1

7. Aconitase (ACONT), EC 4.2.1.3
   Citrate <=> Isocitrate  (cytosol)
   Genes: WP_085108273.1

8. Isocitrate dehydrogenase (NADP) (ICDHyr), EC 1.1.1.42
   Isocitrate + NADP+ <=> 2-Oxoglutarate + CO2 + NADPH  (cytosol)
   Genes: WP_085111402.1 or WP_085111403.1

9. 2 oxoglutarate decarboxylase (OXGDC), EC 4.1.1.71
   2-Oxoglutarate + H+ => CO2 + Succinic semialdehyde  (cytosol)
   Genes: WP_085107796.1

10. Malate dehydrogenase (menaquinone 8 as acceptor) (MDH3)
   L-Malate + Menaquinone 8 => Menaquinol 8 + Oxaloacetate  (cytosol)
   Genes: WP_085110982.1

11. Fumarate reductase (FRD2)
   Fumarate + Menaquinol 8 => Menaquinone 8 + Succinate  (cytosol)
   Genes: (WP_085109743.1 and WP_085109744.1 and WP_085109828.1 and WP_085109829.1) or (WP_085109744.1 and WP_085109828.1 and WP_085109829.1 and WP_085111171.1) or (WP_085109744.1 and WP_085109828.1 and WP_085109829.1 and WP_085111172.1)

12. Succinate dehydrogenase (SUCD1), EC 1.3.5.1
   FADH2 + Fumarate => FAD + Succinate  (cytosol)
   Genes: WP_085111395.1 or (WP_085109743.1 and WP_085109744.1 and WP_085109828.1 and WP_085109829.1) or (WP_085109744.1 and WP_085109828.1 and WP_085109829.1 and WP_085111171.1) or (WP_085109744.1 and WP_085109828.1 and WP_085109829.1 and WP_085111172.1)